A KEGG organism pathway
Organism: Eptesicus fuscus (big brown bat) (Eukaryotes > Animals > Mammals > Chiroptera)
The steps and any description are KEGG's general ones. This genome's genes are matched to them by orthology.

Interactions and regulation (reference wiring, genes placed by orthology):
* 103297403 [CDKN2A] inhibits MDM2.
* MDM2 inhibits TP53.
* TP53 induces expression of FAS, BAX, BAK1, PMAIP1 and BBC3 (this link is lost in the disease state).
* FASLG activates FAS.
* FAS activates FADD.
* FADD activates CASP8.
* CASP8 activates CASP3 and BID.
* CASP8 activates TP53 by phosphorylation.
* ERBB2 activates PIK3CA group (PIK3CA, PIK3CD, PIK3CB, PIK3R3, PIK3R2, PIK3R1).
* ERBB2 indirectly activates MAPK1/MAPK3.
* PIK3CA group activates PDPK1.
* PDPK1 activates AKT2/AKT3/AKT1.
* AKT2/AKT3/AKT1 activates CDKN1A by phosphorylation.
* AKT2/AKT3/AKT1 inhibits BAD and CASP9 by phosphorylation.
* AKT2/AKT3/AKT1 indirectly activates BIRC3 group (BIRC3, BIRC2, XIAP, BIRC5, 103291033 [BIRC5]).
* BIRC3 group inhibits CASP3 and CASP9.
* CASP9 activates CASP3.
* CDKN1A inhibits CASP3 and MAP3K5.
* BAD inhibits BCL2L1 and BCL2.
* BCL2 inhibits BAX and BAK1.
* BCL2L1 inhibits BAX and BAK1.
* MAPK1/MAPK3 inhibits BAD by phosphorylation.
* 103291881 [CYC] group (103291881 [CYC], 103292869 [CYC], 103300565 [CYC], 103303075 [CYC], 103305670 [CYC], 129150288 [CYC]) binds APAF1.
* The complex of APAF1 + 103291881 [CYC] group activates CASP9.
* PMAIP1 inhibits BCL2L1 and BCL2.
* BBC3 inhibits BCL2L1 and BCL2.

Genes:
* 103283122: glutathione S-transferase A4-like isoform X1 [K00799; EC 2.5.1.18]
* MGST1 (103285126): microsomal glutathione S-transferase 1 [K00799; EC 2.5.1.18]
* MGST2 (103287930): microsomal glutathione S-transferase 2 isoform X1 [K00799; EC 2.5.1.18]
* GSTO1 (103288546): glutathione S-transferase omega-1 isoform X3 [K00799; EC 2.5.1.18]
* GSTO2 (103288547): glutathione S-transferase omega-2 [K00799; EC 2.5.1.18]
* 103291331: glutathione S-transferase Mu 4 [K00799; EC 2.5.1.18]
* 103291336: glutathione S-transferase Mu 5 [K00799; EC 2.5.1.18]
* 103292350: glutathione S-transferase A4 [K00799; EC 2.5.1.18]
* MGST3 (103296501): microsomal glutathione S-transferase 3 [K00799; EC 2.5.1.18]
* 103300336: glutathione S-transferase theta-3-like [K00799; EC 2.5.1.18]
* 103300337: glutathione S-transferase theta-1 [K00799; EC 2.5.1.18]
* 103300338: glutathione S-transferase theta-4-like [K00799; EC 2.5.1.18]
* 103300630: glutathione S-transferase A2 [K00799; EC 2.5.1.18]
* 114228342: glutathione S-transferase A2-like isoform X1 [K00799; EC 2.5.1.18]
* 114230796: glutathione S-transferase A2-like isoform X1 [K00799; EC 2.5.1.18]
* 114233596: glutathione S-transferase Mu 1-like [K00799; EC 2.5.1.18]
* 129147034: glutathione S-transferase theta-2B-like [K00799; EC 2.5.1.18]
* 129148065: microsomal glutathione S-transferase 1-like isoform X1 [K00799; EC 2.5.1.18]
* PIK3CA (103286747): phosphatidylinositol 4,5-bisphosphate 3-kinase catalytic subunit alpha isoform [K00922; EC 2.7.1.153]
* PIK3CD (103295411): phosphatidylinositol 4,5-bisphosphate 3-kinase catalytic subunit delta isoform isoform X1 [K00922; EC 2.7.1.153]
* PIK3CB (103296140): phosphatidylinositol 4,5-bisphosphate 3-kinase catalytic subunit beta isoform isoform X1 [K00922; EC 2.7.1.153]
* APAF1 (103289111): apoptotic protease-activating factor 1 [K02084]
* BAD (103302047): bcl2-associated agonist of cell death [K02158]
* BAX (103297647): apoptosis regulator BAX isoform X1 [K02159]
* BCL2 (103303728): apoptosis regulator Bcl-2 isoform X3 [K02161]
* CASP3 (103295435): caspase-3 isoform X1 [K02187; EC 3.4.22.56]
* REV3L (103301993): DNA polymerase zeta catalytic subunit [K02350; EC 2.7.7.7]
* FADD (103291049): FAS-associated death domain protein [K02373]
* PIK3R3 (103294784): phosphatidylinositol 3-kinase regulatory subunit gamma [K02649]
* PIK3R2 (103299551): phosphatidylinositol 3-kinase regulatory subunit beta [K02649]
* PIK3R1 (103305161): phosphatidylinositol 3-kinase regulatory subunit alpha isoform X1 [K02649]
* TOP2A (103290956): DNA topoisomerase 2-alpha [K03164; EC 5.6.2.2]
* TOP2B (103296992): DNA topoisomerase 2-beta isoform X2 [K03164; EC 5.6.2.2]
* POLH (103296632): DNA polymerase eta isoform X1 [K03509; EC 2.7.7.7]
* MAPK1 (103287001): mitogen-activated protein kinase 1 isoform X1 [K04371; EC 2.7.11.24]
* MAPK3 (103296283): mitogen-activated protein kinase 3 [K04371; EC 2.7.11.24]
* FASLG (103289966): tumor necrosis factor ligand superfamily member 6 [K04389]
* FAS (103296397): tumor necrosis factor receptor superfamily member 6 [K04390]
* CASP8 (103290541): caspase-8 [K04398; EC 3.4.22.61]
* CASP9 (103292032): caspase-9 [K04399; EC 3.4.22.62]
* MAP3K5 (103305290): mitogen-activated protein kinase kinase kinase 5 isoform X2 [K04426; EC 2.7.11.25]
* TP53 (103296897): cellular tumor antigen p53 isoform X2 [K04451]
* AKT2 (103284312): RAC-beta serine/threonine-protein kinase isoform X2 [K04456; EC 2.7.11.1]
* AKT3 (103293483): RAC-gamma serine/threonine-protein kinase [K04456; EC 2.7.11.1]
* AKT1 (103301793): RAC-alpha serine/threonine-protein kinase isoform X1 [K04456; EC 2.7.11.1]
* BCL2L1 (103285583): bcl-2-like protein 1 [K04570]
* XIAP (103301896): E3 ubiquitin-protein ligase XIAP [K04725; EC 2.3.2.27]
* BID (103303807): BH3-interacting domain death agonist isoform X3 [K04726]
* ERBB2 (103297187): receptor tyrosine-protein kinase erbB-2 isoform X1 [K05083; EC 2.7.10.1]
* ABCC2 (103288644): ATP-binding cassette, subfamily C (CFTR/MRP), member 2 [K05666]
* PDPK1 (103290523): 3-phosphoinositide-dependent protein kinase 1 isoform X1 [K06276; EC 2.7.11.1]
* 103297403: cyclin-dependent kinase inhibitor 2A [K06621]
* CDKN1A (103295571): cyclin-dependent kinase inhibitor 1 [K06625]
* MDM2 (103292522): E3 ubiquitin-protein ligase Mdm2 isoform X1 [K06643; EC 2.3.2.27]
* 103291033: baculoviral IAP repeat-containing protein 5-like [K08731]
* BIRC5 (103298251): baculoviral IAP repeat-containing protein 5 [K08731]
* MLH1 (103297407): DNA mismatch repair protein MLH1 [K08734]
* MSH2 (103305646): DNA mismatch repair protein MSH2 [K08735]
* MSH3 (103305354): DNA mismatch repair protein MSH3 [K08736]
* MSH6 (103305411): DNA mismatch repair protein MSH6 [K08737]
* 103291881: cytochrome c [K08738]
* 103292869: cytochrome c [K08738]
* 103300565: cytochrome c [K08738]
* 103303075: cytochrome c [K08738]
* 103305670: cytochrome c [K08738]
* 129150288: cytochrome c [K08738]
* PMAIP1 (103293277): phorbol-12-myristate-13-acetate-induced protein 1 [K10131]
* BBC3 (103297683): bcl-2-binding component 3 isoform X1 [K10132]
* BRCA1 (103293060): breast cancer type 1 susceptibility protein isoform X1 [K10605; EC 2.3.2.27]
* XPA (103286406): DNA-repair protein complementing XP-A cells [K10847]
* ERCC1 (103301385): DNA excision repair protein ERCC-1 [K10849]
* BAK1 (103303014): bcl-2 homologous antagonist/killer [K14021]
* SLC31A1 (103303920): solute carrier family 31 (copper transporter), member 1 [K14686]
* BIRC3 (103292960): baculoviral IAP repeat-containing protein 3 [K16060]
* BIRC2 (103292961): baculoviral IAP repeat-containing protein 2 [K16060]
* ATP7B (103295651): copper-transporting ATPase 2 isoform X1 [K17686; EC 7.2.2.8]
* ATP7A (103302145): copper-transporting ATPase 1 [K17686; EC 7.2.2.8]
* GSTP1 (103291067): glutathione S-transferase P [K23790; EC 2.5.1.18]

This pathway is Platinum drug resistance - Eptesicus fuscus (big brown bat).
KEGG pathway efus01524
Class: Human Diseases > Drug resistance: antineoplastic
